Organism: Agrococcus sediminis. Proteins placed by automatic annotation (unreviewed entries).

Sub-pathway: FMN from riboflavin (ATP route)
Step 1 of 1: riboflavin kinase (EC 2.7.1.26); FAD synthase (EC 2.7.7.2). Genes: FQ330_10475 (A0A5M8QCQ4)
  riboflavin + ATP = FMN + ADP + H(+) [RHEA:14357]
  FMN + ATP + H(+) = FAD + diphosphate [RHEA:17237]

Pathway: FMN biosynthesis (cofactor biosynthesis) in Agrococcus sediminis.
